# Top1
Organism: Rattus norvegicus (translated from human by orthology)
Identifier: Q9WUL0
Protein name: DNA topoisomerase 1

Regulation collected from pathway and interaction resources:
- Phosphorylation at Ser10 by Csnk2a1 [HPRD, PhosphoSite, SIGNOR, phosphoELM; PMID 18408216]; Prkdc [PhosphoSite, SIGNOR, Sparser; PMID 28415827]
- Phosphorylation at Ser114 by Cdk1 [HPRD, PhosphoSite, SIGNOR, phosphoELM; PMID 18408216]